Pyridoxal 5'-phosphate salvage in Sphingobacterium zhuxiongii

Class: Cofactor metabolism. Proteins placed by automatic annotation (unreviewed entries).

Sub-pathway: pyridoxal 5'-phosphate from pyridoxine 5'-phosphate
Step 1 of 1: pyridoxal 5'-phosphate synthase (EC 1.4.3.5). Genes: pdxH (GFH32_06900, A0A5Q0Q953)
  pyridoxine 5'-phosphate + O2 = pyridoxal 5'-phosphate + H2O2 [RHEA:15149]
  pyridoxamine 5'-phosphate + O2 + H2O = pyridoxal 5'-phosphate + H2O2 + NH4(+) [RHEA:15817]
